# Neuroactive ligand-receptor interaction - Nilaparvata lugens (brown planthopper)
KEGG pathway nlu04080
Organism: Nilaparvata lugens (brown planthopper) (Eukaryotes > Animals > Insects > other Insecta)
The steps and any description are KEGG's general ones. This genome's genes are matched to them by orthology.
Class: Environmental Information Processing > Signaling molecules and interaction

## Interactions and regulation (reference wiring, genes placed by orthology)
Key: -> activation, -| inhibition, => induced expression, =| repressed expression, --- binding, -+- dissociation, ..> indirect effect, -/- lost interaction, ... state change.
Acetylcholine -> mAChR-B/mAChR-A/mAChR-C
L-Adrenaline/L-Noradrenaline -> 111046312 [ADRB3]
Dopamine -> Dop2R/111054437 [DRD1]/111051850 [DRD1N]
Calcitonin -> 111064302 [CALCRL]/111056807 [CALCRL]
111050259 [LYPD6B] -> 111046918 [CHRNA5]/111054977 [CHRNA6]
N-Acetylaspartylglutamate -> Nmdar1/111050043 [GRIN2B]/111056085 [GRIN3A]
4-Aminobutanoate -> Lcch3 group (Lcch3, Rdl, 111062375 [GABRA], 111051421 [GABRA], 111064357 [GABRA], 111053627 [GABRB])
Acetylcholine -> 111046918 [CHRNA5]/111054977 [CHRNA6]
Serotonin -> 111053767 [HTR1] group (111053767 [HTR1], 111053771 [HTR1], 120354254 [HTR1], 120356286 [HTR1], 120353973 [HTR2], 111058529 [HTR2], 111057479 [HTR7])
L-Glutamate -> GluRIB group (GluRIB, Nmdar1, 111050043 [GRIN2B], 111056085 [GRIN3A])
L-Aspartate -> GluRIB group
L-Cysteate -> GluRIB group
L-Homocysteic acid -> GluRIB group
Gpa2/Gpb5 -> 111049719 [TSHR] group (111049719 [TSHR], 111049725 [TSHR], 111053344 [TSHR], 111047634 [TSHR])
Melatonin -> 111048249 [MTNR1A]/111056273 [GPR50]
Glycine -> 111049248 [GLRA2] group (111049248 [GLRA2], 111064226 [GLRA3], 111044991 [GLRA3], 120356306 [GLRA3], 111047685 [GLRA3])
beta-Alanine -> 111049248 [GLRA2] group
Taurine -> 111049248 [GLRA2] group
Bombesin -> 111047531 [BRS3]/111057564 [BRS3]
Prostaglandin E2 -> 111045018 [PTGER4]
Porphyrin -> 111056957 [TSPO]
L-Glutamate/L-Aspartate/L-Cysteate -> 111053765 [GRM1]
Adenosine -> AdoR
4-Aminobutanoate -> GABA-B-R2/GABA-B-R3/GABA-B-R1
Progesterone -> 111054746 [PGRMC1_2]
Progesterone -> 111054746 [PGRMC1_2]

## Genes
mAChR-B (111064140): muscarinic acetylcholine receptor DM1 [K04131]
mAChR-A (111046415): muscarinic acetylcholine receptor DM1 [K04131]
mAChR-C (111045696): histamine H2 receptor isoform X1 [K04134]
111046312: beta-3 adrenergic receptor isoform X1 [K04143]
111054437: dopamine receptor 1 [K04144]
Dop2R (111064113): dopamine D2-like receptor [K04145]
111051850: dopamine receptor 2-like [K04148]
111053767: 5-hydroxytryptamine receptor 2A-like [K04153]
111053771: LOW QUALITY PROTEIN: 5-hydroxytryptamine receptor [K04153]
120354254: 5-hydroxytryptamine receptor-like [K04153]
120356286: 5-hydroxytryptamine receptor-like [K04153]
120353973: uncharacterized protein LOC120353973 isoform X1 [K04157]
111058529: alpha-2 adrenergic receptor [K04157]
111057479: 5-hydroxytryptamine receptor 1-like isoform X1 [K04163]
111047531: neuropeptide CCHamide-1 receptor [K04170]
111057564: neuropeptide CCHamide-1 receptor [K04170]
120350274: cholecystokinin receptor type A-like [K04194]
111043708: cholecystokinin receptor type A-like [K04194]
CCKLR-17D3 (111043922): cholecystokinin receptor isoform X1 [K04194]
111061797: pyrokinin-1 receptor-like [K05052]
111051112: neuropeptides capa receptor [K05052]
111052157: pyrokinin-1 receptor [K05052]
111043413: pyrokinin-1 receptor [K05052]
111055128: neuropeptides capa receptor-like [K05052]
120353494: neuropeptide SIFamide receptor-like [K04240]
111061583: neuropeptide SIFamide receptor-like [K08375]
111056579: neuropeptide SIFamide receptor [K08375]
111049101: neuropeptide SIFamide receptor [K08375]
111057823: cardioacceleratory peptide receptor [K08376]
111047856: cardioacceleratory peptide receptor [K08376]
CCAP-R (111049072): cardioacceleratory peptide receptor [K08376]
111045479: pro-neuropeptide Y [K05234]
111043418: QRFP-like peptide receptor [K08378]
111048589: orexin receptor type 1 isoform X3 [K04239]
111052819: neurophysin 1 [K05243]
111050385: neuropeptide Y receptor type 2 [K04221]
111052250: LOW QUALITY PROTEIN: tachykinin-like peptides receptor 86C [K04224]
120351951: LOW QUALITY PROTEIN: tachykinin-like peptides receptor 86C [K04224]
120356248: tachykinin-like peptides receptor 86C [K04224]
111046070: tachykinin-like peptides receptor 99D [K04224]
111046363: tachykinin-like peptides receptor 86C [K04224]
111057250: tachykinin-like peptides receptor 86C [K04224]
111059420: LOW QUALITY PROTEIN: tachykinin-like peptides receptor 86C [K04224]
111055321: annetocin receptor isoform X1 [K04226]
111050328: trypsin II-P29 [K01312; EC 3.4.21.4]
111044784: trypsin I-P1 [K01312; EC 3.4.21.4]
111054923: trypsin-like isoform X1 [K01312; EC 3.4.21.4]
120355619: trypsin-like [K01312; EC 3.4.21.4]
111045313: trypsin-7 [K01312; EC 3.4.21.4]
111045318: trypsin alpha-3 isoform X1 [K01312; EC 3.4.21.4]
111045319: trypsin alpha-3 isoform X1 [K01312; EC 3.4.21.4]
111055740: trypsin-2 [K01312; EC 3.4.21.4]
111049240: chymotrypsin-2 [K01312; EC 3.4.21.4]
Gpa2 (111064632): thyrostimulin alpha-2 subunit [K25483]
Gpb5 (111063980): thyrostimulin beta-5 subunit-like [K25484]
111049719: lutropin-choriogonadotropic hormone receptor isoform X1 [K04249]
111049725: LOW QUALITY PROTEIN: lutropin-choriogonadotropic hormone receptor [K04249]
111053344: lutropin-choriogonadotropic hormone receptor isoform X1 [K04249]
111047634: lutropin-choriogonadotropic hormone receptor isoform X1 [K04249]
111045018: prostaglandin D2 receptor isoform X2 [K04261]
AdoR (111053423): uncharacterized protein LOC111053423 [K04266]
111052018: gonadotropin-releasing hormone II receptor isoform X1 [K04280]
111064192: gonadotropin-releasing hormone II receptor isoform X1 [K04280]
120352010: gonadotropin-releasing hormone II receptor-like [K04280]
120352011: LOW QUALITY PROTEIN: gonadotropin-releasing hormone receptor-like [K04280]
111055982: gonadotropin-releasing hormone II receptor [K04280]
111057684: thyrotropin-releasing hormone receptor-like isoform X1 [K04282]
111048249: melatonin receptor type 1A [K04285]
111056273: melatonin receptor type 1A [K04287]
111044076: LOW QUALITY PROTEIN: G-protein coupled receptor GRL101 [K04307]
111064302: calcitonin gene-related peptide type 1 receptor isoform X1 [K04577]
111056807: calcitonin gene-related peptide type 1 receptor-like [K04577]
111050624: diuretic hormone receptor-like [K04578]
111052558: diuretic hormone receptor [K04578]
111064306: secretin receptor [K04585]
111044582: parathyroid hormone/parathyroid hormone-related peptide receptor [K04585]
111053765: metabotropic glutamate receptor 1-like [K04603]
GABA-B-R2 (111062208): gamma-aminobutyric acid type B receptor subunit 2-like isoform X1 [K04615]
GABA-B-R3 (111051975): gamma-aminobutyric acid type B receptor subunit 2 [K04615]
GABA-B-R1 (111052787): gamma-aminobutyric acid type B receptor subunit 1 isoform X1 [K04615]
Nmdar1 (111052278): glutamate [NMDA] receptor subunit 1 [K05208]
111050043: glutamate receptor ionotropic, NMDA 2B isoform X1 [K05210]
111056085: uncharacterized protein LOC111056085 [K05213]
111062375: gamma-aminobutyric acid receptor alpha-like [K05175]
111051421: gamma-aminobutyric acid receptor subunit alpha-6 [K05175]
111064357: gamma-aminobutyric acid receptor subunit alpha-6 [K05175]
111053627: uncharacterized protein LOC111053627 [K05181]
Lcch3 (111045533): gamma-aminobutyric acid receptor subunit beta-like [K05181]
Rdl (111046946): gamma-aminobutyric acid receptor subunit beta isoform X1 [K05181]
111050259: ly6/PLAUR domain-containing protein 6B [K25368]
111046918: acetylcholine receptor subunit alpha [K04807]
111054977: neuronal acetylcholine receptor subunit alpha-6 [K04808]
GluRIB (111046950): glutamate receptor 1-like isoform X1 [K05199]
111049248: glycine receptor subunit alpha-2 [K05194]
111064226: pH-sensitive chloride channel 2 [K05195]
111044991: glycine receptor subunit alpha-2-like [K05195]
120356306: glycine receptor subunit alphaZ1-like [K05195]
111047685: pH-sensitive chloride channel 2 isoform X2 [K05195]
111056957: translocator protein isoform X1 [K05770]
111054746: membrane-associated progesterone receptor component 1 [K17278]
